Organism: Rattus norvegicus

Inferred computationally, by protein orthology, from the curated human pathway; names of forms and residue numbers follow that pathway's proteins.

Steps (the source gives no order):

Step 1. E2F7 forms homodimers
2 E2F7 -> E2F7 homodimer
Location: nucleoplasm
Where:
  E2F7 homodimer = complex of 2 E2F7
PMID: 15133492, 14633988, 18194653

Step 2. E2F8 forms homodimers
2 E2F8 -> E2F8 homodimer
Location: nucleoplasm
Where:
  E2F8 homodimer = complex of 2 E2F8
PMID: 18202719, 15722552, 18194653

Step 3. E2F7 binds E2F8
E2F8 + E2F7 -> E2F7:E2F8
Location: nucleoplasm
Where:
  E2F7:E2F8 = complex of E2F8, E2F7
PMID: 18202719, 18194653

Step 4. Inactivation of Cyclin E:Cdk2 complexes by p27/p21
CCNE:CDK2 + p21,p27 -> Cyclin E:CDK2:CDKN1A,CDKN1B
Location: nucleoplasm
Catalysed by: p21,p27, cyclin-dependent protein serine/threonine kinase inhibitor activity
Where:
  CCNE:CDK2 = complex of Cyclin E, CDK2
  Cyclin E = any of CCNE2, CCNE1
  p21,p27 = any of A0A8I5ZZ18, CDKN1B
  Cyclin E:CDK2:CDKN1A,CDKN1B = complex of CCNE:CDK2, p21,p27
PMID: 16262255, 10323868, 16600864, 8242751
Follows, from another pathway: Translocation of Cyclin E:Cdk2 complex to the nucleus; Translocation of p21 to the nucleus; Translocation of p27 to the nucleoplasm; Dephosphorylation of Cyclin E:Cdk2 complexes by Cdc25A
Leads on, in another pathway, to: Cyclin E/A:Cdk2-mediated phosphorylation of p27/p21

Step 5. Inactivation of Cyclin A:Cdk2 complexes by p27/p21
CCNA:CDK2 + p21,p27 -> Cyclin A:Cdk2:p21/p27 complex
Location: nucleoplasm
Catalysed by: p21,p27, cyclin-dependent protein serine/threonine kinase inhibitor activity
Where:
  CCNA:CDK2 = complex of CCNA, CDK2
  CCNA = any of CCNA1, CCNA2
  Cyclin A:Cdk2:p21/p27 complex = complex of CCNA:CDK2, p21,p27
PMID: 10323868, 8242751, 7624798
Follows, from another pathway: Translocation of p21 to the nucleus; Translocation of p27 to the nucleoplasm; Translocation of Cyclin A:Cdk2 complexes to the nucleus
Leads on, in another pathway, to: Cyclin E/A:Cdk2-mediated phosphorylation of p27/p21; Cyclin A:Cdk2 mediated phosphorylation of p27/p21; CDKN1A (p21) prevents association of Cyclin A:Cdk2 with Cdh1

Participating genes (9): A0A8I5ZZ18, Ccna1, Ccna2, Ccne1, Ccne2, Cdk2, Cdkn1b, E2f7, E2f8

These steps make up the pathway: TP53 Regulates Transcription of Genes Involved in G1 Cell Cycle Arrest
Reactome R-RNO-6804116

Part of: TP53 Regulates Transcription of Cell Cycle Genes

PMID: 20817677, 10891498, 22172947, 17719541, 22802529, 12692263, 8242752, 8242751, 22802528, 9780002, 11812999